# Glycine, serine and threonine metabolism - Hahella aquimaris
KEGG pathway hahh00260
Organism: Hahella aquimaris (Prokaryotes > Bacteria > other Gammaproteobacteria > Hahella)
Derived from the reference map by orthology, which does not show that the pathway is active here.
Class: Metabolism > Amino acid metabolism

[Threonine biosynthesis, aspartate => homoserine => threonine (module M00018, complete in this genome)]
1) L-Aspartate => 4-Phospho-L-aspartate. ATP + L-Aspartate <=> ADP + 4-Phospho-L-aspartate (R00480, EC 2.7.2.4). Catalysed by aspartate kinase: O5O45_01895.
2) 4-Phospho-L-aspartate => L-Aspartate 4-semialdehyde. L-Aspartate 4-semialdehyde + Orthophosphate + NADP+ <=> 4-Phospho-L-aspartate + NADPH + H+ (R02291, EC 1.2.1.11). Catalysed by aspartate-semialdehyde dehydrogenase: asd (O5O45_06095).
3) L-Aspartate 4-semialdehyde <=> L-Homoserine. L-Homoserine + NAD+ <=> L-Aspartate 4-semialdehyde + NADH + H+ (R01773, EC 1.1.1.3). Catalysed by homoserine dehydrogenase: O5O45_17475. Alternatively: L-Homoserine + NADP+ <=> L-Aspartate 4-semialdehyde + NADPH + H+ (R01775, EC 1.1.1.3). Catalysed by homoserine dehydrogenase: O5O45_17475.
4) L-Homoserine => O-Phospho-L-homoserine. ATP + L-Homoserine <=> ADP + O-Phospho-L-homoserine (R01771, EC 2.7.1.39). Catalysed by phosphoserine / homoserine phosphotransferase: thrH (O5O45_13430); homoserine kinase type II: O5O45_28590.
5) O-Phospho-L-homoserine => L-Threonine. O-Phospho-L-homoserine + H2O <=> L-Threonine + Orthophosphate (R01466, EC 4.2.3.1). Catalysed by threonine synthase: thrC (O5O45_17470).

[Ectoine biosynthesis, aspartate => ectoine (module M00033, complete in this genome)]
1) L-Aspartate => 4-Phospho-L-aspartate. Reaction R00480 (O5O45_01895), as in step 1 of module M00018.
2) 4-Phospho-L-aspartate => L-Aspartate 4-semialdehyde. Reaction R02291 (asd), as in step 2 of module M00018.
3) L-Aspartate 4-semialdehyde => L-2,4-Diaminobutanoate. L-Glutamate + L-Aspartate 4-semialdehyde <=> 2-Oxoglutarate + L-2,4-Diaminobutanoate (R06977, EC 2.6.1.76). Catalysed by diaminobutyrate-2-oxoglutarate transaminase: ectB (O5O45_18680).
4) L-2,4-Diaminobutanoate => N(gamma)-Acetyldiaminobutyrate. L-2,4-Diaminobutanoate + Acetyl-CoA <=> N(gamma)-Acetyldiaminobutyrate + CoA (R06978, EC 2.3.1.178). Catalysed by L-2,4-diaminobutyric acid acetyltransferase: ectA (O5O45_18675).
5) N(gamma)-Acetyldiaminobutyrate => Ectoine. N(gamma)-Acetyldiaminobutyrate <=> H2O + Ectoine (R06979, EC 4.2.1.108). Catalysed by L-ectoine synthase: O5O45_18685.

[Serine biosynthesis, glycerate-3P => serine (module M00020, complete in this genome)]
1) 3-Phospho-D-glycerate <=> 3-Phosphonooxypyruvate. 3-Phospho-D-glycerate + NAD+ <=> 3-Phosphonooxypyruvate + NADH + H+ (R01513, EC 1.1.1.95). Catalysed by D-3-phosphoglycerate dehydrogenase / 2-oxoglutarate reductase: serA (O5O45_18055).
2) 3-Phosphonooxypyruvate <=> O-Phospho-L-serine. O-Phospho-L-serine + 2-Oxoglutarate <=> 3-Phosphonooxypyruvate + L-Glutamate (R04173, EC 2.6.1.52). Catalysed by phosphoserine aminotransferase: serC (O5O45_02850).
3) O-Phospho-L-serine => L-Serine. O-Phospho-L-serine + H2O <=> L-Serine + Orthophosphate (R00582, EC 3.1.3.3). Catalysed by phosphoserine phosphatase: serB (O5O45_01005); phosphoserine / homoserine phosphotransferase: thrH.

[Betaine biosynthesis, choline => betaine (module M00555, complete in this genome)]
1) Choline => Betaine aldehyde. Choline + Acceptor <=> Betaine aldehyde + Reduced acceptor (R01025, EC 1.1.99.1). Catalysed by choline dehydrogenase: betA (O5O45_21920).
2) Betaine aldehyde => Betaine. Betaine aldehyde + NAD+ + H2O <=> Betaine + NADH + 2 H+ (R02565, EC 1.2.1.8). Catalysed by betaine-aldehyde dehydrogenase: betB (O5O45_21925). Alternatively: Betaine aldehyde + NADP+ + H2O <=> Betaine + NADPH + 2 H+ (R02566, EC 1.2.1.8). Catalysed by betaine-aldehyde dehydrogenase: betB.

[Glycine cleavage system (module M00621, complete in this genome)]
1) Glycine + Lipoylprotein <=> [Protein]-S8-aminomethyldihydrolipoyllysine + CO2 (R03425, EC 1.4.4.2). Catalysed by glycine cleavage system P protein (glycine dehydrogenase): gcvP (O5O45_08255).
2) [Protein]-S8-aminomethyldihydrolipoyllysine + Tetrahydrofolate <=> Dihydrolipoylprotein + 5,10-Methylenetetrahydrofolate + Ammonia (R04125, EC 2.1.2.10). Catalysed by glycine cleavage system T protein (aminomethyltransferase): gcvT (O5O45_08270).
3) Dihydrolipoylprotein => Lipoylprotein. Dihydrolipoylprotein + NAD+ <=> Lipoylprotein + NADH + H+ (R03815, EC 1.8.1.4). Catalysed by dihydrolipoyl dehydrogenase: lpdA (O5O45_04000), lpdA (O5O45_21825), O5O45_24635.
4) From the substrate of step 2: Glycine + Tetrahydrofolate => Ammonia + 5,10-Methylenetetrahydrofolate. Glycine + Tetrahydrofolate + NAD+ <=> 5,10-Methylenetetrahydrofolate + Ammonia + CO2 + NADH + H+ (R01221, EC 1.4.1.27). Catalysed by glycine cleavage system P protein (glycine dehydrogenase): gcvP; dihydrolipoyl dehydrogenase: lpdA, O5O45_24635; glycine cleavage system T protein (aminomethyltransferase): gcvT; glycine cleavage system H protein: gcvH (O5O45_30210), O5O45_05730, O5O45_05750, gcvH (O5O45_08250), O5O45_26315, O5O45_28250.

[Further reactions]
Glycine <=> L-Serine. 5,10-Methylenetetrahydrofolate + Glycine + H2O <=> Tetrahydrofolate + L-Serine (R00945, EC 2.1.2.1). Catalysed by glycine hydroxymethyltransferase: glyA (O5O45_30360), glyA (O5O45_08260).
L-Serine => Pyruvate. L-Serine <=> Pyruvate + Ammonia (R00220, EC 4.3.1.17, 4.3.1.19). Catalysed by L-serine dehydratase: O5O45_08265; threonine dehydratase: O5O45_15560, ilvA (O5O45_20985), O5O45_25960; L-serine/L-threonine ammonia-lyase: O5O45_11555.
L-Serine + L-Homocysteine => L-Cystathionine. L-Serine + L-Homocysteine <=> L-Cystathionine + H2O (R01290, EC 4.2.1.22). Catalysed by cystathionine beta-synthase: O5O45_09015.
Ectoine => 5-Hydroxyectoine. Ectoine + 2-Oxoglutarate + Oxygen <=> 5-Hydroxyectoine + Succinate + CO2 (R08050, EC 1.14.11.55). Catalysed by ectoine hydroxylase: thpD (O5O45_18690).
L-Threonine <=> Glycine. L-Threonine <=> Glycine + Acetaldehyde (R00751, EC 4.1.2.48). Catalysed by threonine aldolase: ltaE (O5O45_21890).
Glycine <=> L-2-Amino-3-oxobutanoic acid. Acetyl-CoA + Glycine <=> CoA + L-2-Amino-3-oxobutanoic acid (R00371, EC 2.3.1.29). Catalysed by glycine C-acetyltransferase: O5O45_09895, O5O45_18110.
Glycine <=> Glyoxylate. Glycine + 2-Oxoglutarate <=> Glyoxylate + L-Glutamate (R00372, EC 2.6.1.44). Catalysed by alanine-glyoxylate transaminase / serine-glyoxylate transaminase / serine-pyruvate transaminase: O5O45_01270.
Glycine <=> L-Allothreonine. L-Allothreonine <=> Glycine + Acetaldehyde (R06171, EC 4.1.2.48). Catalysed by threonine aldolase: ltaE.
L-Allothreonine => L-2-Amino-3-oxobutanoic acid. L-Allothreonine + NADP+ <=> L-2-Amino-3-oxobutanoic acid + NADPH + H+ (R10851, EC 1.1.1.381). Catalysed by 3-hydroxy acid dehydrogenase / malonic semialdehyde reductase: O5O45_16575.
L-Threonine => 2-Oxobutanoate. L-Threonine <=> 2-Oxobutanoate + Ammonia (R00996, EC 4.3.1.19). Catalysed by threonine dehydratase: O5O45_15560, ilvA, O5O45_25960; L-serine/L-threonine ammonia-lyase: O5O45_11555.
L-Threonine => L-2-Amino-3-oxobutanoic acid. L-Threonine + NAD+ <=> L-2-Amino-3-oxobutanoic acid + NADH + H+ (R01465, EC 1.1.1.103). Catalysed by threonine 3-dehydrogenase: tdh (O5O45_18115).
L-Serine <=> Hydroxypyruvate. L-Serine + Pyruvate <=> Hydroxypyruvate + L-Alanine (R00585, EC 2.6.1.51). Catalysed by alanine-glyoxylate transaminase / serine-glyoxylate transaminase / serine-pyruvate transaminase: O5O45_01270.
L-Serine <=> Glycine. L-Serine + Glyoxylate <=> Hydroxypyruvate + Glycine (R00588, EC 2.6.1.45). Catalysed by alanine-glyoxylate transaminase / serine-glyoxylate transaminase / serine-pyruvate transaminase: O5O45_01270.
L-Serine <=> D-Serine (R00589, EC 5.1.1.10). Catalysed by amino-acid racemase: O5O45_07815, O5O45_23535.
L-Serine => L-Cysteine. L-Serine + Hydrogen sulfide <=> L-Cysteine + H2O (R00891, EC 4.2.1.22). Catalysed by cystathionine beta-synthase: O5O45_09015.
L-Serine => Phosphatidylserine. CDP-diacylglycerol + L-Serine <=> CMP + Phosphatidylserine (R01800, EC 2.7.8.8). Catalysed by CDP-diacylglycerol---serine O-phosphatidyltransferase: pssA (O5O45_30585).
L-Serine => L-Tryptophan. L-Serine + Indoleglycerol phosphate <=> L-Tryptophan + D-Glyceraldehyde 3-phosphate + H2O (R02722, EC 4.2.1.20). Catalysed by tryptophan synthase alpha chain: trpA (O5O45_06120), trpA (O5O45_25755); tryptophan synthase beta chain: trpB (O5O45_06115), trpB (O5O45_25760).
D-Glycerate <=> Hydroxypyruvate. D-Glycerate + NAD+ <=> Hydroxypyruvate + NADH + H+ (R01388, EC 1.1.1.29, 1.1.1.81). Catalysed by glycerate dehydrogenase: O5O45_18635; glyoxylate/hydroxypyruvate reductase: O5O45_26860.
D-Glycerate <=> Hydroxypyruvate. D-Glycerate + NADP+ <=> Hydroxypyruvate + NADPH + H+ (R01392, EC 1.1.1.79, 1.1.1.81). Catalysed by glyoxylate/hydroxypyruvate reductase: O5O45_26860.
D-Glycerate => 2-Phospho-D-glycerate. D-Glycerate + ATP <=> 2-Phospho-D-glycerate + ADP (R08572, EC 2.7.1.165). Catalysed by glycerate 2-kinase: O5O45_19900.
2-Phospho-D-glycerate <=> 3-Phospho-D-glycerate (R01518, EC 5.4.2.12). Catalysed by 2,3-bisphosphoglycerate-independent phosphoglycerate mutase: gpmI (O5O45_19370).

[Modules complete in this genome]
Serine biosynthesis, glycerate-3P => serine (M00020)
Ectoine biosynthesis, aspartate => ectoine (M00033)
Threonine biosynthesis, aspartate => homoserine => threonine (M00018)
Betaine biosynthesis, choline => betaine (M00555)
Glycine cleavage system (M00621)
